Organism: Panicum hallii
Source: MapMan bin assignment (PLAZA 5.0)

Peptide chain release factor (2):
Pahal.3G109700, Pahal.8G250600

Peptide chain release factor (3):
Pahal.3G302900, Pahal.2G401900, Pahal.9G492500

Ribosome recycling factor (2):
Pahal.7G200300, Pahal.6G010600

MapMan bin: Protein biosynthesis > organelle machinery > translation termination
Identifier: 17.7.5
Parent bin: Protein biosynthesis > organelle machinery
Child terms with annotated genes: Protein biosynthesis > organelle machinery > translation termination > peptide chain release factor (PrfA) (2); Protein biosynthesis > organelle machinery > translation termination > peptide chain release factor (PrfB) (3); Protein biosynthesis > organelle machinery > translation termination > ribosome recycling factor (RRF) (2)
